Pathway: Carbon fixation in photosynthetic organisms - Mangrovimonas cancribranchiae
KEGG pathway mcaa00710
Organism: Mangrovimonas cancribranchiae (Prokaryotes > Bacteria > Bacteroidota > Mangrovimonas)
The steps and any description are KEGG's general ones. This genome's genes are matched to them by orthology.
Only part of this genome's gene assignments is listed here.
Class: Metabolism > Energy metabolism

[Reductive pentose phosphate cycle (Calvin cycle) (module M00165, partly present)]
1) CO2 + D-Ribulose 1,5-bisphosphate => 3-Phospho-D-glycerate. Reaction R00024.
2) 3-Phospho-D-glycerate => 3-Phospho-D-glyceroyl phosphate. Reaction R01512.
3) 3-Phospho-D-glyceroyl phosphate => D-Glyceraldehyde 3-phosphate. Reaction R01061 or R01063.
4) D-Glyceraldehyde 3-phosphate <=> Glycerone phosphate (R01015, EC 5.3.1.1). Catalysed by triosephosphate isomerase (TIM): tpiA (R3L15_03400).
5) D-Glyceraldehyde 3-phosphate + Glycerone phosphate => D-Fructose 1,6-bisphosphate. D-Fructose 1,6-bisphosphate <=> Glycerone phosphate + D-Glyceraldehyde 3-phosphate (R01068, EC 4.1.2.13). Catalysed by fructose-bisphosphate aldolase, class II: fbaA (R3L15_01660).
6) D-Fructose 1,6-bisphosphate => D-Fructose 6-phosphate. D-Fructose 1,6-bisphosphate + H2O <=> D-Fructose 6-phosphate + Orthophosphate (R00762, EC 3.1.3.11). Catalysed by fructose-1,6-bisphosphatase I: fbp (R3L15_12165).
7) D-Fructose 6-phosphate + D-Glyceraldehyde 3-phosphate <=> D-Erythrose 4-phosphate + D-Xylulose 5-phosphate (R01067, EC 2.2.1.1). Catalysed by transketolase: R3L15_07665.
8) D-Erythrose 4-phosphate + Glycerone phosphate => Sedoheptulose 1,7-bisphosphate. Sedoheptulose 1,7-bisphosphate <=> Glycerone phosphate + D-Erythrose 4-phosphate (R01829, EC 4.1.2.13). Catalysed by fructose-bisphosphate aldolase, class II: fbaA.
9) From the product of step 7: D-Erythrose 4-phosphate + D-Fructose 6-phosphate => Sedoheptulose 7-phosphate + D-Glyceraldehyde 3-phosphate. Sedoheptulose 7-phosphate + D-Glyceraldehyde 3-phosphate <=> D-Erythrose 4-phosphate + D-Fructose 6-phosphate (R08575, EC 2.2.1.2). Catalysed by transaldolase: fsa (R3L15_07200).
10) From the product of step 8: Sedoheptulose 1,7-bisphosphate => Sedoheptulose 7-phosphate. Reaction R01845.
11) Sedoheptulose 7-phosphate + D-Glyceraldehyde 3-phosphate <=> D-Ribose 5-phosphate + D-Xylulose 5-phosphate (R01641, EC 2.2.1.1). Catalysed by transketolase: R3L15_07665.
12) D-Ribose 5-phosphate <=> D-Ribulose 5-phosphate (R01056, EC 5.3.1.6). Catalysed by ribose 5-phosphate isomerase B: rpiB (R3L15_13505).
13) From the product of step 11: D-Xylulose 5-phosphate => D-Ribulose 5-phosphate. D-Ribulose 5-phosphate <=> D-Xylulose 5-phosphate (R01529, EC 5.1.3.1). Catalysed by ribulose-phosphate 3-epimerase: rpe (R3L15_01620).
14) D-Ribulose 5-phosphate => D-Ribulose 1,5-bisphosphate. Reaction R01523.

[Further reactions]
* Oxaloacetate => (S)-Malate. (S)-Malate + NAD+ <=> Oxaloacetate + NADH + H+ (R00342, EC 1.1.1.37). Catalysed by malate dehydrogenase: mdh (R3L15_03270).
* Oxaloacetate => Phosphoenolpyruvate. ATP + Oxaloacetate <=> ADP + Phosphoenolpyruvate + CO2 (R00341, EC 4.1.1.49). Catalysed by phosphoenolpyruvate carboxykinase (ATP): pckA (R3L15_00765).
